Organism: Trifolium pratense
Source: MapMan bin assignment (PLAZA 5.0)

Genes assigned to this bin (2):
- TPR.G15571
- TPR.G9708

MapMan bin: Protein modification > phosphorylation > protein tyrosine phosphatase (PTP) superfamily > PTP phosphatase (LMW)
Identifier: 18.4.24.2
Parent bin: Protein modification > phosphorylation > protein tyrosine phosphatase (PTP) superfamily
